Methionine biosynthesis in Dysosmobacter welbionis J115

Genome GCF_005121165.3 (Clostridia); 4 of 10 orthologous groups present.

- ThrA, Homoserine dehydrogenase (COG0460; EC 1.1.1.3): EIO64_RS16980 (WP_119310843.1, 343 aa), EIO64_RS17540 (WP_025545204.1, 397 aa)
  (1) L-homoserine + NAD(+) = L-aspartate 4-semialdehyde + NADH + H(+). (2) L-homoserine + NADP(+) = L-aspartate 4-semialdehyde + NADPH + H(+)
- MetA, Homoserine O-succinyltransferase (COG1897; EC 2.3.1.46): EIO64_RS13080 (WP_025545037.1, 312 aa)
  L-homoserine + succinyl-CoA = O-succinyl-L-homoserine + CoA
- MetC, Cystathionine gamma-synthase (COG0626; EC 2.5.1.48): EIO64_RS09860 (WP_021750393.1, 397 aa)
  O-succinyl-L-homoserine + L-cysteine = L,L-cystathionine + succinate + H(+)
- MetK, S-adenosylmethionine synthetase (COG0192; EC 2.5.1.6): EIO64_RS01590 (WP_021750104.1, 395 aa), EIO64_RS05570 (WP_136890979.1, 383 aa)
  L-methionine + ATP + H2O = S-adenosyl-L-methionine + phosphate + diphosphate
Not found in this genome: MET2 (COG2021), MET17 (COG2873), MetE (COG0620), MetH1 (COG0646), MetH2 (COG1410), MetK2 (COG1812)
